D-ribose degradation in Nonomuraea solani

Class: Carbohydrate metabolism. Proteins placed by automatic annotation (unreviewed entries).

Sub-pathway: D-ribose 5-phosphate from beta-D-ribopyranose
Step 1 of 2: D-ribose pyranase (EC 5.4.99.62). Genes: rbsD (SAMN05444920_1084, A0A1H6E5K8)
  beta-D-ribopyranose = beta-D-ribofuranose [RHEA:25432]
Step 2 of 2: ribokinase (EC 2.7.1.15). Genes: rbsK (SAMN05444920_107218, A0A1H6E2W0), rbsK (SAMN05444920_1083, A0A1H6E5Q2)
  D-ribose + ATP = D-ribose 5-phosphate + ADP + H(+) [RHEA:13697]
